Organism: Candidatus Evansia muelleri, genome GCA_000953435.1 (Gammaproteobacteria); 2 of 9 orthologous groups of one pathway present.

- Srp, Signal recognition particle GTPase Srp/Ffh (COG0541): CEM_022 (CDZ16294.1, 447 aa)
- FtsY, Signal recognition particle GTPase FtsY (COG0552): CEM_303 (CDZ16555.1, 386 aa)
Not found in this genome: SecA (COG0653), SecB (COG1952), SecE (COG0690), SecG (COG1314), SecY (COG0201), YidC (COG0706), Oxa1 (COG1422)

Pathway or system: Sec pathway.
